Ubiquinone biosynthesis in Nitratireductor OM-1

Genome GCF_003296175.1 (Alphaproteobacteria); 4 of 9 orthologous groups present.

- UbiA, 4-hydroxybenzoate polyprenyltransferase (COG0382; EC 2.5.1.39): DEJ54_RS10425 (WP_113154508.1, 327 aa), DEJ54_RS16840 (WP_113155571.1, 477 aa)
- UbiH, 2-polyprenyl-6-methoxyphenol hydroxylase (COG0654; EC 1.14.13.240): DEJ54_RS04190 (WP_113153462.1, 414 aa), DEJ54_RS04830 (WP_113153563.1, 763 aa), DEJ54_RS09525 (WP_113154350.1, 538 aa), DEJ54_RS12515 (WP_113154864.1, 406 aa), DEJ54_RS14720 (WP_113155238.1, 412 aa), DEJ54_RS17525 (WP_113156372.1, 390 aa), DEJ54_RS19480 (WP_113156452.1, 392 aa), DEJ54_RS19665 (WP_256370547.1, 267 aa), DEJ54_RS20415 (WP_113156608.1, 376 aa), DEJ54_RS23625 (WP_256370548.1, 95 aa), DEJ54_RS23660 (WP_113156495.1, 916 aa)
- AarF, Probable protein kinase of UbiI (COG0661): DEJ54_RS05780 (WP_113153730.1, 524 aa)
- UbiG, 2-polyprenyl-6-hydroxyphenol methylase (COG2227; EC 2.1.1.222): DEJ54_RS02130 (WP_113153107.1, 249 aa)
Not found in this genome: UbiC (COG3161), UbiD (COG0043), UbiX (COG0163), COQ7 (COG2941), COQ4 (COG5031)
